Methylglyoxal degradation in Pseudomonas vranovensis

Class: Secondary metabolite metabolism. Proteins placed by automatic annotation (unreviewed entries).

Sub-pathway: (R)-lactate from methylglyoxal
Step 1 of 2: lactoylglutathione lyase (EC 4.4.1.5). Genes: BHU25_12915 (A0A423DQR8)
  (R)-S-lactoylglutathione = methylglyoxal + glutathione [RHEA:19069]
Step 2 of 2: hydroxyacylglutathione hydrolase (EC 3.1.2.6). Genes: gloB (BHU25_25780, A0A423CUS9)
  an S-(2-hydroxyacyl)glutathione + H2O = a 2-hydroxy carboxylate + glutathione + H(+) [RHEA:21864]
